thiamine salvage II

Organism: Zea mays Ki11
Source: MaizeGDB_E2P2_Ki11 E2P2 pathway table (computationally predicted pathway/genome database)
The source copy stores no step order; order and directions below are inferred from shared metabolites.

Reactions in order:
1. ATP + 5-(2-hydroxyethyl)-4-methylthiazole => H+ + ADP + 4-methyl-5-(2-phosphooxyethyl)thiazole (EC 2.7.1.50; THIAZOLSYN3-RXN)
   enzyme: hydroxyethylthiazole kinase, encoded by Zm00030ab343560
2. 4-methyl-5-(2-phosphooxyethyl)thiazole + 4-amino-2-methyl-5-(diphosphooxymethyl)pyrimidine + H+ => thiamine phosphate + diphosphate (EC 2.5.1.3; THI-P-SYN-RXN)
   enzyme: thiamine phosphate synthase, encoded by Zm00030ab138780, Zm00030ab236110, Zm00030ab265710, Zm00030ab389870

Genes (5): Zm00030ab343560, Zm00030ab138780, Zm00030ab236110, Zm00030ab265710, Zm00030ab389870

Identifier: PWY-6897
Synonyms: thiamin salvage II
Pathway class: Thiamine Diphosphate Salvage
Evidence in the reference record: computational
